Pentose and glucuronate interconversion in Agromyces kandeliae

Class: Carbohydrate metabolism. Proteins placed by automatic annotation (unreviewed entries).

Member: glucuronate isomerase (EC 5.3.1.12). Genes: uxaC (GJR97_15980, A0A6L5R5B6)
  D-glucuronate = D-fructuronate [RHEA:13049]
